AGORA2 Curvibacter gracilis ATCC BAA 807: Glycolysis/gluconeogenesis
Organism: Curvibacter gracilis ATCC BAA 807
27 reactions and 42 genes.

1. alcohol dehydrogenase (ethanol) (ALCD2x), EC 1.1.1.1, 1.1.1.71
   Ethanol + Nicotinamide adenine dinucleotide <=> Acetaldehyde + proton + Nicotinamide adenine dinucleotide - reduced  (cytosol)
   Genes: L880_RS0112975 or L880_RS0130175 or L880_RS0103565 or L880_RS0101440 or L880_RS0110225 or L880_RS0106705 or L880_RS0123385

2. Aldehyde Dehydrogenase (Acetaldehyde, NAD) (ALDD2x), EC 1.2.1.3, 1.2.1.5
   Acetaldehyde + Water + Nicotinamide adenine dinucleotide => Acetate + 2 proton + Nicotinamide adenine dinucleotide - reduced  (cytosol)
   Genes: L880_RS0130000 or L880_RS0103380 or L880_RS0121815 or L880_RS0129420 or L880_RS0121570 or L880_RS0113280 or L880_RS0130625 or L880_RS0124660 or L880_RS0113455

3. Acetyl Coenzyme A Synthetase (ACS), EC 6.2.1.1
   Acetate + ATP + Coenzyme A => Acetyl-CoA + AMP + Diphosphate  (cytosol)
   Genes: L880_RS0118390

4. pyruvate dehydrogenase (dihydrolipoamide) reversible (PDHbr), EC 2.3.1.12
   S-Acetyldihydrolipoamide + Coenzyme A <=> Acetyl-CoA + dihydrolipoamide  (cytosol)
   Genes: L880_RS0119475

5. pyruvate dehydrogenase (dihydrolipoamide dehydrogenase) (PDHc), EC 1.8.1.4
   dihydrolipoamide + Nicotinamide adenine dinucleotide => proton + lipoamide + Nicotinamide adenine dinucleotide - reduced  (cytosol)
   Genes: L880_RS0109560 or L880_RS0119465

6. aldehyde dehydrogenase D glyceraldehyde NAD (ALDD8x)
   D-Glyceraldehyde + Water + Nicotinamide adenine dinucleotide => D-glycerate + 2 proton + Nicotinamide adenine dinucleotide - reduced  (cytosol)
   Genes: L880_RS0113280 or L880_RS0130625 or L880_RS0113455 or L880_RS0124660 or L880_RS0103380 or L880_RS0130000 or L880_RS0121815 or L880_RS0121570 or L880_RS0129420

7. Enolase (ENO), EC 4.2.1.11
   D-Glycerate 2-phosphate <=> Water + Phosphoenolpyruvate  (cytosol)
   Genes: L880_RS0119810

8. Pyruvate Kinase (PYK), EC 2.7.1.40
   ADP + proton + Phosphoenolpyruvate => ATP + Pyruvate  (cytosol)
   Genes: L880_RS0120445

9. L-Lactate Dehydrogenase (LDH_L), EC 1.1.1.27
   L-lactate + Nicotinamide adenine dinucleotide <=> proton + Nicotinamide adenine dinucleotide - reduced + Pyruvate  (cytosol)
   Genes: L880_RS0111430 or L880_RS0107740 or L880_RS0116985

10. Pyruvate,phosphate dikinase. (PPDK), EC 2.7.9.1
   ATP + hydrogenphosphate + Pyruvate => AMP + proton + Phosphoenolpyruvate + Diphosphate  (cytosol)
   Genes: L880_RS0110285

11. phosphoenolpyruvate synthase (PPS), EC 2.7.9.2
   ATP + Water + Pyruvate => AMP + 2 proton + Phosphoenolpyruvate + hydrogenphosphate  (cytosol)
   Genes: L880_RS0111515

12. fructose-1-phosphate kinase (FRUK), EC 2.7.1.56
   ATP + D-Fructose 1-phosphate => ADP + D-Fructose 1,6-bisphosphate + proton  (cytosol)
   Genes: unknown gene and (L880_RS0130900 or L880_RS0122335)

13. Fructose-Bisphosphate Aldolase (FBA), EC 4.1.2.13
   D-Fructose 1,6-bisphosphate <=> Dihydroxyacetone phosphate + Glyceraldehyde 3-phosphate  (cytosol)
   Genes: L880_RS0120450 or L880_RS0102355

14. Triose-Phosphate Isomerase (TPI), EC 5.3.1.1
   Dihydroxyacetone phosphate <=> Glyceraldehyde 3-phosphate  (cytosol)
   Genes: L880_RS0120100

15. Glyceraldehyde-3-Phosphate Dehydrogenase (GAPD), EC 1.2.1.12, 1.2.1.59
   Glyceraldehyde 3-phosphate + Nicotinamide adenine dinucleotide + hydrogenphosphate <=> 3-Phospho-D-glyceroyl phosphate + proton + Nicotinamide adenine dinucleotide - reduced  (cytosol)
   Genes: L880_RS0105090

16. Phosphoglycerate Kinase (PGK), EC 2.7.2.3
   3-Phospho-D-glycerate + ATP <=> 3-Phospho-D-glyceroyl phosphate + ADP  (cytosol)
   Genes: L880_RS0120435

17. Fructose-Bisphosphatase (FBP), EC 3.1.3.11
   D-Fructose 1,6-bisphosphate + Water => D-Fructose 6-phosphate + hydrogenphosphate  (cytosol)
   Genes: L880_RS0111895

18. beta-D-Glucose 6-phosphate ketol-isomerase (G6PI3), EC 5.3.1.9
   beta-D-glucose 6-phosphate <=> D-Fructose 6-phosphate  (cytosol)
   Genes: L880_RS0128245

19. Glucose-6-Phosphate Isomerase (PGI), EC 5.3.1.9
   D-Glucose 6-phosphate <=> D-Fructose 6-phosphate  (cytosol)
   Genes: L880_RS0128245

20. glucose-1-phosphate adenylyltransferase (GLGC), EC 2.7.7.27
   ATP + D-Glucose 1-phosphate + proton => ADP alpha-D-glucoside(2-) + Diphosphate  (cytosol)
   Genes: L880_RS0105610 and unknown gene

21. Hexokinase (D-Glucose:ATP) (HEX1), EC 2.7.1.1, 2.7.1.2
   ATP + D-glucose => ADP + D-Glucose 6-phosphate + proton  (cytosol)
   Genes: L880_RS0111675

22. alpha-D-Glucose 6-phosphate ketol-isomerase (G6PI), EC 5.3.1.9
   D-Glucose 6-phosphate <=> beta-D-glucose 6-phosphate  (cytosol)
   Genes: L880_RS0128245

23. Phosphoglucomutase (PGMT), EC 5.4.2.2, 5.4.2.5, 5.4.2.8
   D-Glucose 1-phosphate <=> D-Glucose 6-phosphate  (cytosol)
   Genes: L880_RS0119330 or L880_RS0105605

24. ATPD-glucose 6-phosphotransferase (HEXb), EC 2.7.1.1
   ATP + beta D-glucose => ADP + beta-D-glucose 6-phosphate + proton  (cytosol)
   Genes: L880_RS0111675

25. Phosphoenolpyruvate Carboxykinase (GTP) (PEPCK), EC 4.1.1.32
   GTP + Oxaloacetate => Carbon dioxide + GDP + Phosphoenolpyruvate  (cytosol)
   Genes: L880_RS0106205

26. Phosphofructokinase (PFK_2), EC 2.7.1.11
   ATP + D-Tagatose 6-phosphate => ADP + proton + D-Tagatose 1,6-biphosphate  (cytosol)
   Genes: (L880_RS0130900 or L880_RS0122335) and unknown gene

27. Phosphoglycerate Mutase (PGM), EC 5.4.2.1, 5.4.2.11, 5.4.2.12
   D-Glycerate 2-phosphate <=> 3-Phospho-D-glycerate  (cytosol)
   Genes: L880_RS0112345

Genes: L880_RS0118390, L880_RS0112975, L880_RS0130175, L880_RS0103565, L880_RS0101440, L880_RS0110225, L880_RS0106705, L880_RS0123385, L880_RS0130000, L880_RS0103380, L880_RS0121815, L880_RS0129420, L880_RS0121570, L880_RS0113280, L880_RS0130625, L880_RS0124660, L880_RS0113455, L880_RS0119810, L880_RS0120450, L880_RS0102355, L880_RS0111895, L880_RS0130900, L880_RS0122335, L880_RS0128245, L880_RS0105090, L880_RS0105610, L880_RS0111675, L880_RS0111430, L880_RS0107740, L880_RS0116985, L880_RS0119475, L880_RS0109560, L880_RS0119465, L880_RS0106205, L880_RS0120435, L880_RS0112345, L880_RS0119330, L880_RS0105605, L880_RS0110285, L880_RS0111515, L880_RS0120445, L880_RS0120100